Pathway: Viral life cycle - HIV-1 - Antennarius striatus (striated frogfish)
KEGG pathway astr03250
Organism: Antennarius striatus (striated frogfish) (Eukaryotes > Animals > Fishes > other Teleostei)
Genes are placed on KEGG's reference pathway by orthology. The organism may not use every step.
Class: Genetic Information Processing > Information processing in viruses

Interactions and regulation (reference wiring, genes placed by orthology)
- Key: -> activation, -| inhibition, => induced expression, =| repressed expression, --- binding, -+- dissociation, ..> indirect effect, -/- lost interaction, ... state change.
- hgs --- tsg101a
- ppiaa/137608072 [PPIA]/137608164 [PPIA] --- tnpo3
- tnpo3 --- cpsf6/137593317 [CPSF6_7]
- cpsf6/137593317 [CPSF6_7] --- tnpo3
- tnpo3 --- ppiaa/137608072 [PPIA]/137608164 [PPIA]
- ran/137590771 [RAN] --- xpo1a/xpo1b
- aff4 --- cdk9; ccnt2a/ccnt1/137591312 [CCNT]; mllt3/mllt1a
- cdk9 phosphorylates nelfa/nelfb/nelfcd and supt4h1/supt5h

Genes
- furinb (137593839): (RefSeq) furin (paired basic amino acid cleaving enzyme) b [K01349; EC 3.4.21.75]
- furina (137595776): (RefSeq) furin (paired basic amino acid cleaving enzyme) a [K01349; EC 3.4.21.75]
- cdk9 (137608432): (RefSeq) cyclin-dependent kinase 9 [K02211; EC 2.7.11.22, 2.7.11.23]
- ppiaa (137592522): (RefSeq) peptidyl-prolyl cis-trans isomerase A [K03767; EC 5.2.1.8]
- 137608072: peptidyl-prolyl cis-trans isomerase A-like isoform X1 [K03767; EC 5.2.1.8]
- 137608164: peptidyl-prolyl cis-trans isomerase-like [K03767; EC 5.2.1.8]
- 137601433: C-C chemokine receptor type 5 [K04180]
- ep300a (137588061): (RefSeq) histone acetyltransferase p300 isoform X1 [K04498; EC 2.3.1.48]
- crebbpa (137599619): (RefSeq) CREB-binding protein isoform X1 [K04498; EC 2.3.1.48]
- ep300b (137609530): (RefSeq) histone acetyltransferase p300 isoform X1 [K04498; EC 2.3.1.48]
- crebbpb (137609609): (RefSeq) CREB binding protein b isoform X1 [K04498; EC 2.3.1.48]
- kat2b (137607636): (RefSeq) histone acetyltransferase KAT2B [K06062; EC 2.3.1.48]
- kat2a (137609583): (RefSeq) histone acetyltransferase KAT2A [K06062; EC 2.3.1.48]
- cd4-1 (137601720): T-cell surface glycoprotein CD4 [K06454]
- 137590771: GTP-binding nuclear protein Ran [K07936]
- ran (137603105): GTP-binding nuclear protein Ran [K07936]
- pin1 (137600091): (RefSeq) peptidyl-prolyl cis-trans isomerase NIMA-interacting 1 [K09578; EC 5.2.1.8]
- map1ab (137593479): microtubule-associated protein 1 [K10429]
- map1aa (137596817): microtubule-associated protein 1 [K10429]
- map1sa (137598625): microtubule-associated protein 1 [K10429]
- map1b (137608590): microtubule-associated protein 1 [K10429]
- 137611283: microtubule-associated protein 1 [K10429]
- smarcb1a (137592602): SWI/SNF-related matrix-associated actin-dependent regulator of chromatin subfamily B member 1 [K11648]
- 137608978: SWI/SNF-related matrix-associated actin-dependent regulator of chromatin subfamily B member 1 [K11648]
- ranbp2 (137604667): E3 SUMO-protein ligase RanBP2 [K12172; EC 2.3.2.-]
- hgs (137610025): hepatocyte growth factor-regulated tyrosine kinase substrate [K12182]
- tsg101a (137593367): ESCRT-I complex subunit TSG101 [K12183]
- chmp6b (137588330): charged multivesicular body protein 6 [K12195]
- 137609980: charged multivesicular body protein 6 [K12195]
- vps4a (137593412): vacuolar protein-sorting-associated protein 4 [K12196]
- 137598377: vacuolar protein-sorting-associated protein 4 [K12196]
- vps4b (137612650): vacuolar protein-sorting-associated protein 4 [K12196]
- pdcd6ip (137607189): programmed cell death 6-interacting protein [K12200]
- xpo1a (137600639): exportin-1 [K14290]
- xpo1b (137603672): exportin-1 [K14290]
- nup153 (137607574): nuclear pore complex protein Nup153 [K14296]
- cpsf6 (137589164): cleavage and polyadenylation specificity factor subunit 6/7 [K14398]
- 137593317: cleavage and polyadenylation specificity factor subunit 6/7 [K14398]
- 137595603: interferon-induced GTP-binding protein Mx [K14754]
- supt4h1 (137606436): transcription elongation factor SPT4 [K15171]
- supt5h (137597219): transcription elongation factor SPT5 [K15172]
- nelfa (137590601): negative elongation factor A [K15179]
- nelfb (137592539): negative elongation factor B [K15180]
- nelfcd (137595440): negative elongation factor C/D [K15181]
- aff4 (137605874): AF4/FMR2 family member 4 [K15185]
- mllt3 (137590252): YEATS domain-containing protein 1/3 [K15187]
- mllt1a (137599360): YEATS domain-containing protein 1/3 [K15187]
- 137591312: cyclin T [K15188]
- ccnt2a (137604772): cyclin T [K15188]
- ccnt1 (137611482): cyclin T [K15188]
- tnpo3 (137589355): transportin-3 [K15436]
- 137589531: protein bicaudal D [K18739]
- bicd1a (137593850): protein bicaudal D [K18739]
- bicd2b (137594829): protein bicaudal D [K18739]
- zgc:162200 (137602008): protein bicaudal D [K18739]
- 137604347: protein bicaudal D [K18739]
- 137596021: deoxynucleoside triphosphate triphosphohydrolase SAMHD1 [K22544; EC 3.1.5.-]
- samhd1a (137608904): deoxynucleoside triphosphate triphosphohydrolase SAMHD1 [K22544; EC 3.1.5.-]
- psip1a (137600742): PC4 and SFRS1-interacting protein [K25057]
- serinc5 (137593013): serine incorporator 5 [K25655]
- mdfic (137589600): MyoD family inhibitor domain-containing protein [K27688]
